Heme A biosynthesis in Shinella granuli

Class: Porphyrin-containing compound metabolism. Proteins placed by automatic annotation (unreviewed entries).

Sub-pathway: heme A from heme O
Step 1 of 1: heme a synthase (EC 1.17.99.9). Genes: ctaA (EV665_102384, A0A4R2D285)
  Fe(II)-heme o + 2 A + H2O = Fe(II)-heme a + 2 AH2 [RHEA:63388]
